Organism: Martinezella leucaenae. Proteins placed by automatic annotation (unreviewed entries).

Sub-pathway: N-formimidoyl-L-glutamate from L-histidine
Step 1 of 3: histidine ammonia-lyase (EC 4.3.1.3). Genes: hutH (GGE60_002080, A0A7W6ZSL4)
  L-histidine = trans-urocanate + NH4(+) [RHEA:21232]
Step 2 of 3: urocanate hydratase (EC 4.2.1.49). Genes: hutU (GGE60_002081, A0A7W6ZTL9), GGE60_001658 (A0A7W7EJ92)
  4-imidazolone-5-propanoate = trans-urocanate + H2O [RHEA:13101]
Step 3 of 3: imidazolonepropionase (EC 3.5.2.7). Genes: hutI (GGE60_002079, A0A7W6ZSH7)
  4-imidazolone-5-propanoate + H2O = N-formimidoyl-L-glutamate [RHEA:23660]

Pathway: L-histidine degradation into L-glutamate (amino-acid degradation) in Martinezella leucaenae.
